# Protein homeostasis > ubiquitin-proteasome system > membrane-associated protein degradation > ER-associated protein degradation (ERAD) > delivery to proteasome > ubiquitin shuttling factor (DDI1)

Organism: Aegilops tauschii
Source: MapMan bin assignment (PLAZA 5.0)

Genes assigned to this bin (1):
- AET6Gv20411100

Identifier: 19.2.4.2.4.2
Parent bin: Protein homeostasis > ubiquitin-proteasome system > membrane-associated protein degradation > ER-associated protein degradation (ERAD) > delivery to proteasome
